EMBL GEMs Croceicoccus marinus E4A9: Glutamate metabolism
Organism: Croceicoccus marinus E4A9
3 reactions and 4 genes.
The model file names no subsystems; reactions are grouped by the subsystem or pathway that their identifiers have in BiGG, VMH, KEGG or MetaCyc, so a group may be only a fragment of its pathway.

- ATP + L-Glutamate + Ammonium -> ADP + L-Glutamine + H+ + Phosphate in the cytosol. Glutamine synthetase (EC 6.3.1.2), encoded by WP_066848894.1.
- 2-Oxoglutarate + L-Glutamine + H+ + NADPH -> 2 L-Glutamate + NADP+ in the cytosol. Glutamate synthase (NADPH) (EC 1.4.1.13), encoded by WP_066846825.1 and WP_066846828.1.
- L-Glutamate + H2O + NAD+ -> 2-Oxoglutarate + H+ + NADH + Ammonium in the cytosol. Glutamate dehydrogenase  NAD (EC 1.4.1.4), encoded by WP_066842242.1.